RNA processing > organelle machinery > RNA modification > C-to-U RNA editing > PPR-type RNA editing factor activities > RNA editing factor (CLB19)
Carica papaya, MapMan bin assignment (PLAZA 5.0)

Identifier: 16.11.3.3.4.41
Parent bin: RNA processing > organelle machinery > RNA modification > C-to-U RNA editing > PPR-type RNA editing factor activities

Genes assigned to this bin (1):
- Cpa.g.sc113.24
